Carbohydrate-active enzymes of one genome, by CAZy family (locus or protein name [GenBank protein]).
Glycoside Hydrolases (GH) in 19 proteins; GlycosylTransferases (GT) in 37 proteins; Polysaccharide Lyases (PL) in 2 proteins; Carbohydrate Esterases (CE) in 3 proteins; Auxiliary Activitys (AA) in 1 proteins; Carbohydrate-Binding Modules (CBM) in 3 proteins

GH3 (1): I0U42_10010 (NagZ) [QPI89992.1]
GH4 (1): I0U42_16750 [QPI91255.1]
GH8 (1): I0U42_17485 [QPI91391.1]
GH23 (4): I0U42_09630 [QPI89917.1]; I0U42_12450 (MltC) [QPI90435.1]; I0U42_04795 (MltF) [QPI92330.1]; I0U42_14070 (SltY) [QPI90746.1]
GH23+CBM50+CBM50 (1): I0U42_13000 (MltD) [QPI90536.1]
GH24 (1): I0U42_07795 [QPI92879.1]
GH32 (1): I0U42_03435 [QPI92077.1]
GH33 (1): I0U42_16680 [QPI91241.1]
GH65 (1): I0U42_12640 [QPI90469.1]
GH73 (2): I0U42_06045 (FlgJ) [QPI92551.1]; I0U42_15325 [QPI90984.1]
GH102 (1): I0U42_02865 (MltA) [QPI91972.1]
GH103 (1): I0U42_09110 [QPI89817.1]
GH105 (1): I0U42_03730 [QPI92133.1]
GH154 (1): I0U42_03665 [QPI92120.1]
GHnc (1): I0U42_10050 (MltG) [QPI90000.1]
GT2 (9): I0U42_17455 (BcsA) [QPI91385.1]; I0U42_02160 [QPI91840.1]; I0U42_00390 [QPI91531.1]; I0U42_00385 [QPI91530.1]; I0U42_00260 [QPI91505.1]; I0U42_06800 [QPI92695.1]; I0U42_09545 (ArnC) [QPI89902.1]; I0U42_00595 [QPI91571.1]; I0U42_03875 (BcsA) [QPI92162.1]
GT4 (8): I0U42_00275 [QPI91508.1]; I0U42_00400 [QPI91533.1]; I0U42_00235 [QPI91501.1]; I0U42_00240 [QPI91502.1]; I0U42_00450 [QPI91542.1]; I0U42_00270 [QPI91507.1]; I0U42_00445 [QPI91541.1]; I0U42_00225 [QPI91499.1]
GT9 (4): I0U42_00280 (RfaQ) [QPI91509.1]; I0U42_00290 [QPI91511.1]; I0U42_00295 (RfaC) [QPI91512.1]; I0U42_00300 (RfaF) [QPI91513.1]
GT19 (1): I0U42_03030 (LpxB) [QPI92005.1]
GT26 (1): I0U42_01170 (RffM) [QPI91666.1]
GT28 (1): I0U42_04015 (MurG) [QPI92190.1]
GT30 (1): I0U42_00265 (WaaA) [QPI91506.1]
GT51 (4): I0U42_17095 (MrcA) [QPI91319.1]; I0U42_04925 (PbpC) [QPI92356.1]; I0U42_14230 (MtgA) [QPI90777.1]; I0U42_13075 (MrcB) [QPI90551.1]
GT56 (1): I0U42_01160 [QPI91664.1]
GT83 (2): I0U42_09530 (ArnT) [QPI89899.1]; I0U42_12700 (ArnT) [QPI90481.1]
GT119 (2): I0U42_11890 (MrdB) [QPI90337.1]; I0U42_04010 (FtsW) [QPI92189.1]
GT120 (1): I0U42_01165 (WzyE) [QPI91665.1]
GT121 (1): I0U42_00245 (RfaL) [QPI91503.1]
GTnc (1): I0U42_00230 [QPI91500.1]
PL8 (2): I0U42_03740 [QPI92135.1]; I0U42_03735 [QPI92134.1]
CE9 (2): I0U42_03715 (NagA) [QPI92130.1]; I0U42_11715 (NagA) [QPI90310.1]
CE11 (1): I0U42_04045 (LpxC) [QPI93150.1]
AA10 (1): I0U42_15300 [QPI90979.1]
CBM50 (2): I0U42_09200 (MepM) [QPI89834.1]; I0U42_03230 (NlpD) [QPI92039.1]

The entry described above is Proteus mirabilis PmBJ012.